Organism: Gossypium tomentosum. Proteins placed by automatic annotation (unreviewed entries).

Sub-pathway: 4-methyl-5-(2-phosphoethyl)-thiazole from 5-(2-hydroxyethyl)-4-methylthiazole
Step 1 of 1: hydroxyethylthiazole kinase (EC 2.7.1.50). Genes: ES332_D10G175000v1 (A0A5D2J5L7), ES332_A10G141300v1 (A0A5D2NPV8)
  5-(2-hydroxyethyl)-4-methylthiazole + ATP = 4-methyl-5-(2-phosphooxyethyl)-thiazole + ADP + H(+) [RHEA:24212]

Sub-pathway: thiamine diphosphate from thiamine
Step 1 of 1: thiamine diphosphokinase (EC 2.7.6.2). Genes: ES332_D08G054900v1 (A0A5D2JQF8), ES332_A12G153100v1 (A0A5D2MWW3), ES332_A08G053300v1 (A0A5D2PAY8)
  thiamine + ATP = thiamine diphosphate + AMP + H(+) [RHEA:11576]

Sub-pathway: thiamine phosphate from 4-amino-2-methyl-5-diphosphomethylpyrimidine and 4-methyl-5-(2-phosphoethyl)-thiazole
Step 1 of 1: thiamine phosphate synthase (EC 2.5.1.3); hydroxymethylpyrimidine kinase (EC 2.7.1.49). Genes: ES332_A13G040100v1 (A0A5D2MH95)
  4-methyl-5-(2-phosphooxyethyl)-thiazole + 4-amino-2-methyl-5-(diphosphooxymethyl)pyrimidine + H(+) = thiamine phosphate + diphosphate [RHEA:22328]
  2-(2-carboxy-4-methylthiazol-5-yl)ethyl phosphate + 4-amino-2-methyl-5-(diphosphooxymethyl)pyrimidine + 2 H(+) = thiamine phosphate + CO2 + diphosphate [RHEA:47848]
  2-[(2R,5Z)-2-carboxy-4-methylthiazol-5(2H)-ylidene]ethyl phosphate + 4-amino-2-methyl-5-(diphosphooxymethyl)pyrimidine + 2 H(+) = thiamine phosphate + CO2 + diphosphate [RHEA:47844]
  4-amino-5-hydroxymethyl-2-methylpyrimidine + ATP = 4-amino-2-methyl-5-(phosphooxymethyl)pyrimidine + ADP + H(+) [RHEA:23096]
Step 1 of 1: thiamine phosphate synthase (EC 2.5.1.3); hydroxymethylpyrimidine kinase (EC 2.7.1.49). Genes: ES332_D13G039000v1 (A0A5D2HSH0)
  2-(2-carboxy-4-methylthiazol-5-yl)ethyl phosphate + 4-amino-2-methyl-5-(diphosphooxymethyl)pyrimidine + 2 H(+) = thiamine phosphate + CO2 + diphosphate [RHEA:47848]
  2-[(2R,5Z)-2-carboxy-4-methylthiazol-5(2H)-ylidene]ethyl phosphate + 4-amino-2-methyl-5-(diphosphooxymethyl)pyrimidine + 2 H(+) = thiamine phosphate + CO2 + diphosphate [RHEA:47844]
  4-methyl-5-(2-phosphooxyethyl)-thiazole + 4-amino-2-methyl-5-(diphosphooxymethyl)pyrimidine + H(+) = thiamine phosphate + diphosphate [RHEA:22328]
  4-amino-5-hydroxymethyl-2-methylpyrimidine + ATP = 4-amino-2-methyl-5-(phosphooxymethyl)pyrimidine + ADP + H(+) [RHEA:23096]

Pathway: thiamine diphosphate biosynthesis (cofactor biosynthesis) in Gossypium tomentosum.
